L-isoleucine biosynthesis in Melittangium boletus DSM 14713

Class: Amino-acid biosynthesis. Proteins placed by automatic annotation (unreviewed entries).

Sub-pathway: L-isoleucine from 2-oxobutanoate
Step 1 of 4: acetolactate synthase (EC 2.2.1.6). Genes: MEBOL_004290 (A0A250IHT3), MEBOL_004289 (A0A250II40)
  2 pyruvate + H(+) = (2S)-2-acetolactate + CO2 [RHEA:25249]
Step 2 of 4: ketol-acid reductoisomerase (NADP(+)) (EC 1.1.1.86); ketol-acid reductoisomerase [NAD(P)(+)] (EC 1.1.1.383). Genes: ilvC (MEBOL_002893, A0A250IC65), ilvC (MEBOL_004287, A0A250IGC6)
  (2R)-2,3-dihydroxy-3-methylbutanoate + NADP(+) = (2S)-2-acetolactate + NADPH + H(+) [RHEA:22068]
  (2R,3R)-2,3-dihydroxy-3-methylpentanoate + NADP(+) = (S)-2-ethyl-2-hydroxy-3-oxobutanoate + NADPH + H(+) [RHEA:13493]
Step 3 of 4: dihydroxy-acid dehydratase (EC 4.2.1.9). Genes: ilvD (MEBOL_001085, A0A250I8Z2)
  (2R,3R)-2,3-dihydroxy-3-methylpentanoate = (S)-3-methyl-2-oxopentanoate + H2O [RHEA:27694]
  (2R)-2,3-dihydroxy-3-methylbutanoate = 3-methyl-2-oxobutanoate + H2O [RHEA:24809]
Step 4 of 4: branched-chain-amino-acid transaminase (EC 2.6.1.42). Genes: ilvE (MEBOL_000187, A0A250I6E5), MEBOL_003207 (A0A250IF17)
  L-leucine + 2-oxoglutarate = 4-methyl-2-oxopentanoate + L-glutamate [RHEA:18321]
  L-valine + 2-oxoglutarate = 3-methyl-2-oxobutanoate + L-glutamate [RHEA:24813]
  L-isoleucine + 2-oxoglutarate = (S)-3-methyl-2-oxopentanoate + L-glutamate [RHEA:24801]
Step 4 of 4: branched-chain-amino-acid transaminase (EC 2.6.1.42). Genes: ilvE (MEBOL_004288, A0A250IIS3)
  L-isoleucine + 2-oxoglutarate = (S)-3-methyl-2-oxopentanoate + L-glutamate [RHEA:24801]
  L-valine + 2-oxoglutarate = 3-methyl-2-oxobutanoate + L-glutamate [RHEA:24813]
  L-leucine + 2-oxoglutarate = 4-methyl-2-oxopentanoate + L-glutamate [RHEA:18321]
